A KEGG organism pathway
Organism: Alcaligenes faecalis ZD02 (Prokaryotes > Bacteria > Betaproteobacteria > Alcaligenes)
Derived from the reference map by orthology, which does not show that the pathway is active here.

[Genes]
  UZ73_10600: CoA-transferase [K01796; EC 5.1.99.4]
  UZ73_06630: long-chain fatty acid--CoA ligase [K01897; EC 6.2.1.3]
  UZ73_09570: long-chain fatty acid--CoA ligase [K01897; EC 6.2.1.3]
  UZ73_11085: long-chain fatty acid--CoA ligase [K01897; EC 6.2.1.3]
  UZ73_18545: NADH pyrophosphatase [K03426; EC 3.6.1.22]
  UZ73_03810: isocitrate dehydrogenase [K00031; EC 1.1.1.42]
  UZ73_09510: hydroxymethylglutaryl-CoA lyase [K01640; EC 4.1.3.4]
  UZ73_09890: hydroxymethylglutaryl-CoA lyase [K01640; EC 4.1.3.4]
  UZ73_02455: catalase [K03781; EC 1.11.1.6]
  UZ73_10755: catalase [K03781; EC 1.11.1.6]
  UZ73_12650: superoxide dismutase [K04565; EC 1.15.1.1]
  UZ73_16610: superoxide dismutase [K04564; EC 1.15.1.1]
  UZ73_17595: superoxide dismutase [K04564; EC 1.15.1.1]

Name of this pathway: Peroxisome - Alcaligenes faecalis ZD02
KEGG pathway afa04146
Class: Cellular Processes > Transport and catabolism
